Pathway: Cysteine and methionine metabolism - Clostridium hylemonae
KEGG pathway chyl00270
Organism: Clostridium hylemonae (Prokaryotes > Bacteria > Clostridia > Lachnoclostridium)
Genes are placed on KEGG's reference pathway by orthology. The organism may not use every step.
Class: Metabolism > Amino acid metabolism

Cysteine and methionine are sulfur-containing amino acids. Cysteine is synthesized from serine through different pathways in different organism groups. In bacteria and plants, cysteine is converted from serine (via acetylserine) by transfer of hydrogen sulfide. In animals, methionine-derived homocysteine is used as sulfur source and its condensation product with serine (cystathionine) is converted to cysteine. Cysteine is metabolized to pyruvate in multiple routes. Methionine is an essential amino acid, which animals cannot synthesize. In bacteria and plants, methionine is synthesized from aspartate. S-Adenosylmethionine (SAM), synthesized from methionine and ATP, is a methyl group donor in many important transfer reactions including DNA methylation for regulation of gene expression. SAM may also be used to regenerate methionine in the methionine salvage pathway.

Cysteine biosynthesis, serine => cysteine (module M00021, complete in this genome):
1. L-Serine <=> O-Acetyl-L-serine. L-Serine + Acetyl-CoA <=> O-Acetyl-L-serine + CoA (R00586, EC 2.3.1.30). Catalysed by serine O-acetyltransferase: CE91St63_20920.
2. O-Acetyl-L-serine + Hydrogen sulfide => L-Cysteine. O-Acetyl-L-serine + Hydrogen sulfide <=> L-Cysteine + Acetate (R00897, EC 2.5.1.47). Catalysed by cysteine synthase: CE91St63_07350, cysK (CE91St63_11070).

Methionine biosynthesis, aspartate => homoserine => methionine (module M00017, partly present):
1. L-Aspartate => 4-Phospho-L-aspartate. ATP + L-Aspartate <=> ADP + 4-Phospho-L-aspartate (R00480, EC 2.7.2.4). Catalysed by aspartate kinase: CE91St63_18030, CE91St63_23960.
2. 4-Phospho-L-aspartate => L-Aspartate 4-semialdehyde. L-Aspartate 4-semialdehyde + Orthophosphate + NADP+ <=> 4-Phospho-L-aspartate + NADPH + H+ (R02291, EC 1.2.1.11). Catalysed by aspartate-semialdehyde dehydrogenase: asd (CE91St63_19040).
3. L-Aspartate 4-semialdehyde <=> L-Homoserine. L-Homoserine + NAD+ <=> L-Aspartate 4-semialdehyde + NADH + H+ (R01773, EC 1.1.1.3). Catalysed by homoserine dehydrogenase: CE91St63_21880, CE91St63_23980. Alternatively: L-Homoserine + NADP+ <=> L-Aspartate 4-semialdehyde + NADPH + H+ (R01775, EC 1.1.1.3). Catalysed by homoserine dehydrogenase: CE91St63_21880, CE91St63_23980.
4. L-Homoserine <=> O-Succinyl-L-homoserine. Succinyl-CoA + L-Homoserine <=> CoA + O-Succinyl-L-homoserine (R01777, EC 2.3.1.46). Catalysed by homoserine O-succinyltransferase/O-acetyltransferase: metA (CE91St63_20420).
5. O-Succinyl-L-homoserine => L-Cystathionine. Reaction R03260. No gene is listed for this step.
6. From the product of step 3: L-Homoserine => O-Phospho-L-homoserine. Reaction R01771. No gene is listed for this step.
7. O-Phospho-L-homoserine => L-Cystathionine. Reaction R13363. No gene is listed for this step.
8. L-Cystathionine => L-Homocysteine. Reaction R01286. No gene is listed for this step.
9. L-Homocysteine => L-Methionine. 5-Methyltetrahydrofolate + L-Homocysteine <=> Tetrahydrofolate + L-Methionine (R00946, EC 2.1.1.13). Catalysed by 5-methyltetrahydrofolate--homocysteine methyltransferase: metH (CE91St63_16100).

Cysteine biosynthesis, methionine => cysteine (module M00609, partly present):
1. L-Methionine => S-Adenosyl-L-methionine. Orthophosphate + Diphosphate + S-Adenosyl-L-methionine <=> ATP + L-Methionine + H2O (R00177, EC 2.5.1.6). Catalysed by S-adenosylmethionine synthetase: metK (CE91St63_33650).
2. S-Adenosyl-L-methionine => S-Adenosyl-L-homocysteine. Reaction R10404. No gene is listed for this step.
3. S-Adenosyl-L-homocysteine => S-Ribosyl-L-homocysteine. S-Adenosyl-L-homocysteine + H2O <=> S-Ribosyl-L-homocysteine + Adenine (R00194, EC 3.2.2.9). Catalysed by adenosylhomocysteine nucleosidase: mtnN (CE91St63_35440).
4. S-Ribosyl-L-homocysteine => L-Homocysteine. S-Ribosyl-L-homocysteine <=> (S)-4,5-Dihydroxypentane-2,3-dione + L-Homocysteine (R01291, EC 4.4.1.21). Catalysed by S-ribosylhomocysteine lyase: luxS (CE91St63_20030).
5. L-Homocysteine => L-Cystathionine. Reaction R10305. No gene is listed for this step.
6. L-Cystathionine <=> L-Cysteine. Reaction R01001. No gene is listed for this step.

Further reactions:
5'-Methylthioadenosine => 5-Methylthio-D-ribose. 5'-Methylthioadenosine + H2O <=> Adenine + 5-Methylthio-D-ribose (R01401, EC 3.2.2.9). Catalysed by adenosylhomocysteine nucleosidase: mtnN.
5'-Methylthioadenosine => S-Methyl-5-thio-D-ribose 1-phosphate. 5'-Methylthioadenosine + Orthophosphate <=> Adenine + S-Methyl-5-thio-D-ribose 1-phosphate (R01402, EC 2.4.2.28). Catalysed by purine-nucleoside/S-methyl-5'-thioadenosine phosphorylase / adenosine deaminase: CE91St63_19470.
S-Methyl-5-thio-D-ribose 1-phosphate <=> S-Methyl-5-thio-D-ribulose 1-phosphate (R04420, EC 5.3.1.23). Catalysed by methylthioribose-1-phosphate isomerase: mtnA (CE91St63_19970).
Methanethiol => L-Methionine. O-Acetyl-L-homoserine + Methanethiol <=> L-Methionine + Acetate (R00651, EC 2.5.1.49). Catalysed by O-acetylhomoserine (thiol)-lyase: CE91St63_11060, CE91St63_17010.
5'-Methylthioadenosine => 5'-S-Methyl-5'-thioinosine. 5'-Methylthioadenosine + H2O <=> 5'-S-Methyl-5'-thioinosine + Ammonia (R09660, EC 3.5.4.31). Catalysed by 5-methylthioadenosine/S-adenosylhomocysteine deaminase: mtaD (CE91St63_19950).
S-Inosyl-L-homocysteine => S-Adenosyl-L-homocysteine. S-Adenosyl-L-homocysteine + H2O <=> S-Inosyl-L-homocysteine + Ammonia (R00193, EC 3.5.4.28). Catalysed by 5-methylthioadenosine/S-adenosylhomocysteine deaminase: mtaD.
L-Homoserine => O-Acetyl-L-homoserine. Acetyl-CoA + L-Homoserine <=> CoA + O-Acetyl-L-homoserine (R01776, EC 2.3.1.31). Catalysed by homoserine O-succinyltransferase/O-acetyltransferase: metA.
O-Acetyl-L-homoserine => L-Homocysteine. O-Acetyl-L-homoserine + Hydrogen sulfide <=> L-Homocysteine + Acetate (R01287, EC 2.5.1.49). Catalysed by O-acetylhomoserine (thiol)-lyase: CE91St63_11060, CE91St63_17010.
O-Acetyl-L-homoserine => L-Homocysteine. O-Acetyl-L-homoserine + Thiosulfate + Thioredoxin + H+ <=> L-Homocysteine + Sulfite + Thioredoxin disulfide + Acetate (R02026). Catalysed by O-acetylhomoserine (thiol)-lyase: CE91St63_11060, CE91St63_17010.
2-Oxobutanoate <=> (S)-2-Aminobutanoate. (S)-2-Aminobutanoate + 2-Oxoglutarate <=> 2-Oxobutanoate + L-Glutamate (R10991, EC 2.6.1.42). Catalysed by branched-chain amino acid aminotransferase: ilvE (CE91St63_21750).
3-Sulfino-L-alanine => 3-Sulfinylpyruvate. 3-Sulfino-L-alanine + 2-Oxoglutarate <=> 3-Sulfinylpyruvate + L-Glutamate (R02619, EC 2.6.1.1). Catalysed by aspartate aminotransferase: aspC_1 (CE91St63_06500), aspC_2 (CE91St63_16360); aspartate aminotransferase: CE91St63_10600.
L-Cysteine <=> Mercaptopyruvate. L-Cysteine + 2-Oxoglutarate <=> Mercaptopyruvate + Glutamate (R00896, EC 2.6.1.1). Catalysed by aspartate aminotransferase: aspC_1, aspC_2; aspartate aminotransferase: CE91St63_10600.
L-Cysteate <=> 3-Sulfopyruvate. L-Cysteate + 2-Oxoglutarate <=> 3-Sulfopyruvate + L-Glutamate (R02433, EC 2.6.1.1). Catalysed by aspartate aminotransferase: aspC_1, aspC_2; aspartate aminotransferase: CE91St63_10600.
L-Serine => Dehydroalanine. L-Serine <=> Dehydroalanine + H2O (R00590, EC 4.3.1.17). Catalysed by L-serine dehydratase: sdaA (CE91St63_29640), sdhB (CE91St63_29650).
O-Phospho-L-serine <=> 3-Phosphonooxypyruvate. O-Phospho-L-serine + 2-Oxoglutarate <=> 3-Phosphonooxypyruvate + L-Glutamate (R04173, EC 2.6.1.52). Catalysed by phosphoserine aminotransferase: CE91St63_14520.
3-Phosphonooxypyruvate <=> 3-Phospho-D-glycerate. 3-Phospho-D-glycerate + NAD+ <=> 3-Phosphonooxypyruvate + NADH + H+ (R01513, EC 1.1.1.95). Catalysed by D-3-phosphoglycerate dehydrogenase / 2-oxoglutarate reductase: CE91St63_02470, CE91St63_02560, CE91St63_05500, CE91St63_14530, CE91St63_28410, CE91St63_33210, CE91St63_33230.
O-Phospho-L-serine => L-Cysteine. O-Phospho-L-serine + Hydrogen sulfide <=> L-Cysteine + Orthophosphate (R07274, EC 2.5.1.47). Catalysed by cysteine synthase: CE91St63_07350, cysK.

Modules complete in this genome:
Cysteine biosynthesis, serine => cysteine (M00021)
